Organism: Actinacidiphila oryziradicis. Proteins placed by automatic annotation (unreviewed entries).

Sub-pathway: GMP from XMP (L-Gln route)
Step 1 of 1: GMP synthase (glutamine-hydrolyzing) (EC 6.3.5.2). Genes: guaA (FCI23_02500, A0A4U0SS78)
  XMP + L-glutamine + ATP + H2O = GMP + L-glutamate + AMP + diphosphate + 2 H(+) [RHEA:11680]

Pathway: GMP biosynthesis (purine metabolism) in Actinacidiphila oryziradicis.
